Organism: Sphingomonas carotinifaciens. Proteins placed by automatic annotation (unreviewed entries).

Sub-pathway: dUMP from dCTP (dUTP route)
Step 1 of 2: dCTP deaminase (EC 3.5.4.13). Genes: dcd (SAMN05216557_10369, A0A1G7KD66)
  dCTP + H2O + H(+) = dUTP + NH4(+) [RHEA:22680]
Step 2 of 2: dUTP diphosphatase (EC 3.6.1.23). Genes: dut (SAMN05216557_101128, A0A1G7EW61)
  dUTP + H2O = dUMP + diphosphate + H(+) [RHEA:10248]

Pathway: dUMP biosynthesis (pyrimidine metabolism) in Sphingomonas carotinifaciens.
